Organism: Marinobacter flavimaris. Proteins placed by automatic annotation (unreviewed entries).

Member: phosphatidylglycerol--prolipoprotein diacylglyceryl transferase (EC 2.5.1.145). Genes: lgt (DXI23_20160, A0A3D8GXB9), lgt (DXI23_18510, A0A3D8GYF5)
  L-cysteinyl-[prolipoprotein] + a 1,2-diacyl-sn-glycero-3-phospho-(1'-sn-glycerol) = an S-1,2-diacyl-sn-glyceryl-L-cysteinyl-[prolipoprotein] + sn-glycerol 1-phosphate + H(+) [RHEA:56712]

Pathway: lipoprotein biosynthesis (diacylglyceryl transfer) (protein modification) in Marinobacter flavimaris.
